Organism: Arachis hypogaea

Inferred computationally, by protein orthology, from the curated rice pathway; names of forms and residue numbers follow that pathway's proteins.

Steps (the source gives no order):

Step 1. trans-zeatin+UDP-D-glucose->trans-zeatin-9-N-glucoside+UDP
Reaction: trans-zeatin + UDP-Glc -> trans-zeatin-9-N-glucoside + UDP
Takes place in: cytosol
Where:
  UDP-Glc = UDP-alpha-D-glucose(2-)
  trans-zeatin-9-N-glucoside = 9-(alpha-D-glucosyl)-trans-zeatin

Step 2. dihydrozeatin+UDP-D-glucose->dihydrozeatin-9-N-glucoside+UDP
Reaction: dihydrozeatin + UDP-Glc -> dihydrozeatin-9-N-glucoside + UDP
Takes place in: cytosol
Where:
  dihydrozeatin-9-N-glucoside = 9-(alpha-D-glucosyl)dihydrozeatin

Step 3. isopentenyladenine+UDP-D-glucose->isopentenyladenine-9-N-glucoside+UDP
Reaction: isopentenyladenine + UDP-Glc -> isopentenyladenine-9-N-glucoside + UDP
Takes place in: cytosol
Catalyst: UDP glucosyltransferase, hexosyltransferase activity (EC 2.4.1)
Where:
  isopentenyladenine = N(6)-dimethylallyladenine
  isopentenyladenine-9-N-glucoside = 9-(alpha-D-glucosyl)-N(6)-isopentenyladenine
  UDP glucosyltransferase = any of Homologues of cytokinin-N-glucosyltransferase (LOC_OS07G13800.1), Homologues of UDP-glucoronosyl and UDP-glucosyl transferase domain containing protein (LOC_OS07G13770.1), Homologues of flavonol-3-O-glycoside-7-O-glucosyltransferase 1 (LOC_OS01G08090.1)
  Homologues of cytokinin-N-glucosyltransferase (LOC_OS07G13800.1) = any of LOC112702457, arahy.Tifrunner.gnm2.ann2.Ah13g064500, LOC112715453, LOC112788714, LOC112715457, LOC112782585, LOC112765278, LOC112785790
  Homologues of UDP-glucoronosyl and UDP-glucosyl transferase domain containing protein (LOC_OS07G13770.1) = any of LOC112702457, arahy.Tifrunner.gnm2.ann2.Ah13g064500, LOC112715453, LOC112715457, LOC112782585, LOC112765278, LOC112785790
  Homologues of flavonol-3-O-glycoside-7-O-glucosyltransferase 1 (LOC_OS01G08090.1) = any of arahy.Tifrunner.gnm2.ann2.Ah02g401900, arahy.Tifrunner.gnm2.ann2.Ah12g470100

Step 4. benzyladenine+UDP-D-glucose->benzyladenine-9-N-glucoside+UDP
Reaction: benzyladenine + UDP-Glc -> benzyladenine-9-N-glucoside + UDP
Takes place in: cytosol
Where:
  benzyladenine = N-benzyladenine
  benzyladenine-9-N-glucoside = N-benzyl-9-(alpha-D-glucosyl)adenine

Step 5. kinetin+UDP-D-glucose->kinetin-9-N-glucoside+UDP
Reaction: kinetin + UDP-Glc -> kinetin-9-N-glucoside + UDP
Takes place in: cytosol
Where:
  kinetin-9-N-glucoside = 9-(alpha-D-glucosyl)kinetin

Step 6. cis-zeatin+UDP-D-glucose->cis-zeatin-9-N-glucoside+UDP
Reaction: cis-zeatin + UDP-Glc -> cis-zeatin-9-N-glucoside + UDP
Takes place in: cytosol
Where:
  cis-zeatin-9-N-glucoside = 9-(alpha-D-glucosyl)-cis-zeatin

Participating genes (10): LOC112702457, LOC112715453, LOC112715457, LOC112765278, LOC112782585, LOC112785790, LOC112788714, arahy.Tifrunner.gnm2.ann2.Ah02g401900, arahy.Tifrunner.gnm2.ann2.Ah12g470100, arahy.Tifrunner.gnm2.ann2.Ah13g064500

These steps make up the pathway: Cytokinins 9-N-glucoside biosynthesis
Plant Reactome R-AHY-1119375; GO: cytokinin biosynthetic process (GO:0009691)

Part of: Hormone signaling, transport, and metabolism